# Glycerolipid metabolism - Sulfurisphaera ohwakuensis
KEGG pathway soh00561
Organism: Sulfurisphaera ohwakuensis (Prokaryotes > Archaea > Thermoproteota > Sulfurisphaera)
Genes are placed on KEGG's reference pathway by orthology. The organism may not use every step.
Class: Metabolism > Lipid metabolism

## Reactions
UDP-glucose => UDP-6-sulfoquinovose. UDP-glucose + Sulfite <=> UDP-6-sulfoquinovose + H2O (R05775, EC 3.13.1.1). Catalysed by UDP-sulfoquinovose synthase: D1869_12895.
D-Glycerate => 2-Phospho-D-glycerate. D-Glycerate + ATP <=> 2-Phospho-D-glycerate + ADP (R08572, EC 2.7.1.165). Catalysed by glycerate 2-kinase: D1869_11170.
